Pathway: Benzoate degradation - Brachyspira hampsonii
KEGG pathway bhp00362
Organism: Brachyspira hampsonii (Prokaryotes > Bacteria > Spirochaetota > Brachyspira)
Projected from a reference pathway through KEGG orthologs, so not all of it need apply to this organism.
Class: Metabolism > Xenobiotics biodegradation and metabolism

[Reactions]
2-Carboxy-2,5-dihydro-5-oxofuran-2-acetate <=> 2-Oxo-2,3-dihydrofuran-5-acetate. 2-Carboxy-2,5-dihydro-5-oxofuran-2-acetate <=> 2-Oxo-2,3-dihydrofuran-5-acetate + CO2 (R03470, EC 4.1.1.44). Catalysed by 4-carboxymuconolactone decarboxylase: BHAMNSH16_13325.
(S)-3-Hydroxybutanoyl-CoA => Acetoacetyl-CoA. (S)-3-Hydroxybutanoyl-CoA + NADP+ <=> Acetoacetyl-CoA + NADPH + H+ (R01976, EC 1.1.1.157). Catalysed by 3-hydroxybutyryl-CoA dehydrogenase: BHAMNSH16_12655.
Acetoacetyl-CoA => Acetyl-CoA. 2 Acetyl-CoA <=> CoA + Acetoacetyl-CoA (R00238, EC 2.3.1.9). Catalysed by acetyl-CoA C-acetyltransferase: BHAMNSH16_06945, BHAMNSH16_12645.
Glutaconyl-1-CoA => Crotonoyl-CoA. Glutaconyl-1-CoA <=> Crotonoyl-CoA + CO2 (R03028, EC 1.3.8.6, 7.2.4.5). Catalysed by carboxybiotin decarboxylase: BHAMNSH16_08780, BHAMNSH16_14015; glutaconyl-CoA/methylmalonyl-CoA decarboxylase subunit gamma: BHAMNSH16_08775; glutaconyl-CoA/methylmalonyl-CoA decarboxylase subunit delta: BHAMNSH16_08770.
